# Pantothenate and CoA biosynthesis - Flavobacterium crocinum
KEGG pathway fcr00770
Organism: Flavobacterium crocinum (Prokaryotes > Bacteria > Bacteroidota > Flavobacterium)
Derived from the reference map by orthology, which does not show that the pathway is active here.
Class: Metabolism > Metabolism of cofactors and vitamins

Pantothenate biosynthesis, valine/L-aspartate => pantothenate (module M00119, complete in this genome)
1) L-Valine <=> 3-Methyl-2-oxobutanoic acid. L-Valine + 2-Oxoglutarate <=> 3-Methyl-2-oxobutanoic acid + L-Glutamate (R01214, EC 2.6.1.42). Catalysed by branched-chain amino acid aminotransferase: HYN56_00740, HYN56_23410.
2) 3-Methyl-2-oxobutanoic acid => 2-Dehydropantoate. 5,10-Methylenetetrahydrofolate + 3-Methyl-2-oxobutanoic acid + H2O <=> Tetrahydrofolate + 2-Dehydropantoate (R01226, EC 2.1.2.11). Catalysed by 3-methyl-2-oxobutanoate hydroxymethyltransferase: panB (HYN56_23050).
3) 2-Dehydropantoate <=> (R)-Pantoate. (R)-Pantoate + NADP+ <=> 2-Dehydropantoate + NADPH + H+ (R02472, EC 1.1.1.169). Catalysed by 2-dehydropantoate 2-reductase: HYN56_21775.
4) New starting compound: L-Aspartate => beta-Alanine. L-Aspartate <=> beta-Alanine + CO2 (R00489, EC 4.1.1.11). Catalysed by aspartate 1-decarboxylase: HYN56_04100.
5) (R)-Pantoate + beta-Alanine => Pantothenate. ATP + (R)-Pantoate + beta-Alanine <=> AMP + Diphosphate + Pantothenate (R02473, EC 6.3.2.1). Catalysed by pantoate--beta-alanine ligase: HYN56_04095.

Coenzyme A biosynthesis, pantothenate => CoA (module M00120, complete in this genome)
1) Pantothenate => D-4'-Phosphopantothenate. ATP + Pantothenate <=> ADP + D-4'-Phosphopantothenate (R03018, EC 2.7.1.33). Catalysed by type III pantothenate kinase: HYN56_07320.
2) D-4'-Phosphopantothenate => (R)-4'-Phosphopantothenoyl-L-cysteine. CTP + D-4'-Phosphopantothenate + L-Cysteine <=> CMP + Diphosphate + (R)-4'-Phosphopantothenoyl-L-cysteine (R04231, EC 6.3.2.5). Catalysed by phosphopantothenoylcysteine decarboxylase / phosphopantothenate---cysteine ligase: coaBC (HYN56_14720).
3) (R)-4'-Phosphopantothenoyl-L-cysteine => Pantetheine 4'-phosphate. (R)-4'-Phosphopantothenoyl-L-cysteine <=> Pantetheine 4'-phosphate + CO2 (R03269, EC 4.1.1.36). Catalysed by phosphopantothenoylcysteine decarboxylase / phosphopantothenate---cysteine ligase: coaBC.
4) Pantetheine 4'-phosphate <=> Dephospho-CoA. ATP + Pantetheine 4'-phosphate <=> Diphosphate + Dephospho-CoA (R03035, EC 2.7.7.3). Catalysed by pantetheine-phosphate adenylyltransferase: HYN56_14285.
5) Dephospho-CoA => CoA. ATP + Dephospho-CoA <=> ADP + CoA (R00130, EC 2.7.1.24). Catalysed by dephospho-CoA kinase: HYN56_14750.

Further reactions
* 3-Aminopropanal => beta-Alanine. 3-Aminopropanal + NAD+ + H2O <=> beta-Alanine + NADH + H+ (R00904, EC 1.2.1.3). Catalysed by aldehyde dehydrogenase (NAD+): HYN56_08515, HYN56_23060.
* CoA + Apo-[acyl-carrier protein] => Acyl-carrier protein + Adenosine 3',5'-bisphosphate. CoA + Apo-[acyl-carrier protein] <=> Adenosine 3',5'-bisphosphate + Acyl-carrier protein (R01625, EC 2.7.8.-). Catalysed by 4'-phosphopantetheinyl transferase: HYN56_22410.
* Acyl-carrier protein => Pantetheine 4'-phosphate + Apo-[acyl-carrier protein]. Acyl-carrier protein + H2O <=> Pantetheine 4'-phosphate + Apo-[acyl-carrier protein] (R01623, EC 3.1.4.14). Catalysed by acyl carrier protein phosphodiesterase: HYN56_21680.
* Pyruvate => (S)-2-Acetolactate. (S)-2-Acetolactate + CO2 <=> 2 Pyruvate (R00226, EC 2.2.1.6). Catalysed by acetolactate synthase I/II/III large subunit: ilvB (HYN56_17840); acetolactate synthase I/III small subunit: ilvN (HYN56_16375), ilvN (HYN56_17845).
* (S)-2-Acetolactate => (R)-2,3-Dihydroxy-3-methylbutanoate. (R)-2,3-Dihydroxy-3-methylbutanoate + NADP+ <=> (S)-2-Acetolactate + NADPH + H+ (R04439, EC 1.1.1.86). Catalysed by ketol-acid reductoisomerase: HYN56_17850.
* (R)-2,3-Dihydroxy-3-methylbutanoate => 3-Methyl-2-oxobutanoic acid. (R)-2,3-Dihydroxy-3-methylbutanoate <=> 3-Methyl-2-oxobutanoic acid + H2O (R04441, EC 4.2.1.9). Catalysed by dihydroxy-acid dehydratase: ilvD (HYN56_15755), ilvD (HYN56_17835).
* Pantetheine => Pantetheine 4'-phosphate. ATP + Pantetheine <=> ADP + Pantetheine 4'-phosphate (R02971, EC 2.7.1.33). Catalysed by type III pantothenate kinase: HYN56_07320.
* N-((R)-Pantothenoyl)-L-cysteine => (R)-4'-Phosphopantothenoyl-L-cysteine. ATP + N-((R)-Pantothenoyl)-L-cysteine <=> ADP + (R)-4'-Phosphopantothenoyl-L-cysteine (R04391, EC 2.7.1.33). Catalysed by type III pantothenate kinase: HYN56_07320.

Modules complete in this genome
* Valine/isoleucine biosynthesis, pyruvate => valine / 2-oxobutanoate => isoleucine (M00019)
* Pantothenate biosynthesis, valine/L-aspartate => pantothenate (M00119)
* Coenzyme A biosynthesis, pantothenate => CoA (M00120)
